A KEGG organism pathway
Organism: Xanthomonas hydrangeae (Prokaryotes > Bacteria > other Gammaproteobacteria > Xanthomonas)
Genes are placed on KEGG's reference pathway by orthology. The organism may not use every step.

## Interactions and regulation (reference wiring, genes placed by orthology)
- fadD is linked to rpfC_1 via cis-11-Methyl-2-dodecenoic acid.
- rpfC_1 activates rpfG_2 by phosphorylation.
- rpfG_2 acts indirectly on LMG31886_36130 [xagA], LMG31886_36120 [xagB], LMG31886_36110 [xagC] and man5A.
- fadB_1 is linked to rpfC_1 via cis-11-Methyl-2-dodecenoic acid.
- clp induces expression of zur.

## Genes
- hfq (LMG31886_25740): RNA-binding protein Hfq [K03666]
- trpE (LMG31886_05230): Anthranilate synthase component 1 [K01657; EC 4.1.3.27]
- trpG (LMG31886_05600): Anthranilate synthase component 2 [K01658; EC 4.1.3.27]
- aroG (LMG31886_06300): Phospho-2-dehydro-3-deoxyheptonate aldolase, Phe-sensitive [K01626; EC 2.5.1.54]
- aroH (LMG31886_33480): Phospho-2-dehydro-3-deoxyheptonate aldolase [K01626; EC 2.5.1.54]
- kdpE (LMG31886_35710): KDP operon transcriptional regulatory protein KdpE [K07667]
- LMG31886_45410: type II/IV secretion system family protein [K20527; EC 7.4.2.8]
- LMG31886_45420: type II/IV secretion system family protein [K20527; EC 7.4.2.8]
- LMG31886_45400: hypothetical protein [K20528]
- LMG31886_45390: hypothetical protein [K20529]
- LMG31886_45380: hypothetical protein [K20530; EC 7.4.2.8]
- LMG31886_45330: hypothetical protein [K20266]
- LMG31886_45310: hypothetical protein [K07344]
- LMG31886_45370: conjugal transfer protein TrbF [K20531]
- LMG31886_45360: hypothetical protein [K20532]
- LMG31886_45350: hypothetical protein [K20267]
- LMG31886_45340: hypothetical protein [K20533]
- pel2 (LMG31886_13700): Pectate lyase 2 [K01728; EC 4.2.2.2]
- LMG31886_19060: hypothetical protein [K01728; EC 4.2.2.2]
- pel_1 (LMG31886_36460): Pectate lyase [K01728; EC 4.2.2.2]
- pel_3 (LMG31886_36480): Pectate lyase [K01728; EC 4.2.2.2]
- fadB_1 (LMG31886_24300): Fatty acid oxidation complex subunit alpha [K13816]
- LMG31886_05130: Transglutaminase-activating metalloprotease [K20273]
- fadD (LMG31886_24290): Long-chain-fatty-acid--CoA ligase [K01897; EC 6.2.1.3]
- rpfC_1 (LMG31886_24310): Sensory/regulatory protein RpfC [K10715; EC 2.7.13.3]
- rpfG_2 (LMG31886_24330): Cyclic di-GMP phosphodiesterase response regulator RpfG [K13815]
- clp (LMG31886_05650): CRP-like protein Clp [K10914]
- zur (LMG31886_14970): Zinc uptake regulation protein [K09823]
- LMG31886_36130: hypothetical protein [K20326]
- LMG31886_36120: hypothetical protein [K20327]
- LMG31886_36110: hypothetical protein [K20328]
- man5A (LMG31886_25110): Mannan endo-1,4-beta-mannosidase [K01218; EC 3.2.1.78]
- ribA (LMG31886_39310): GTP cyclohydrolase-2 [K01497; EC 3.5.4.25]
- ribD (LMG31886_36000): Riboflavin biosynthesis protein RibD [K11752; EC 3.5.4.26, 1.1.1.193]
- oprM_3 (LMG31886_15010): Outer membrane protein OprM [K18139]
- oprM_6 (LMG31886_28670): Outer membrane protein OprM [K18139]
- yidC (LMG31886_44900): Membrane protein insertase YidC [K03217]
- bprV_1 (LMG31886_34150): Extracellular basic protease [K14645; EC 3.4.21.-]
- bprV_2 (LMG31886_34160): Extracellular basic protease [K14645; EC 3.4.21.-]
- bprV_3 (LMG31886_34180): Extracellular basic protease [K14645; EC 3.4.21.-]
- LMG31886_36310: hypothetical protein [K14645; EC 3.4.21.-]
- bprV_4 (LMG31886_36330): Extracellular basic protease [K14645; EC 3.4.21.-]
- secE (LMG31886_33880): Protein translocase subunit SecE [K03073]
- LMG31886_16400: hypothetical protein [K03075]
- secY (LMG31886_33550): Protein translocase subunit SecY [K03076]
- yajC (LMG31886_17800): Sec translocon accessory complex subunit YajC [K03210]
- secA (LMG31886_35430): Protein translocase subunit SecA [K03070; EC 7.4.2.8]
- ftsY_1 (LMG31886_17360): Signal recognition particle receptor FtsY [K03110]
- secB (LMG31886_02390): Protein-export protein SecB [K03071]
- ffh (LMG31886_30400): Signal recognition particle protein [K03106; EC 3.6.5.4]
- plcN_1 (LMG31886_11880): Non-hemolytic phospholipase C [K01114; EC 3.1.4.3]
- plcN_2 (LMG31886_33200): Non-hemolytic phospholipase C [K01114; EC 3.1.4.3]

## Compounds on the reference map, across all species
Oxygen; Orthophosphate; Sulfate; Succinate semialdehyde; 4-Aminobutanoate; L-Noradrenaline; L-Adrenaline; L-Fucose; N-Butyryl-L-homoserine lactone; N-(3-Oxooctanoyl)homoserine lactone; N-Heptanoylhomoserine lactone; N-(3-Hydroxy-7-cis-tetradecenoyl)homoserine lactone; 2-Heptyl-3-hydroxy-quinolone; AI-2; 3',5'-Cyclic diGMP; CAI-1; N-Acyl-L-homoserine lactone; cis-11-Methyl-2-dodecenoic acid; 2-Heptyl-4(1H)-quinolone; N-(4-Coumaroyl)-L-homoserine lactone; (4S)-4-Hydroxy-5-phosphooxypentane-2,3-dione; N-(3-Hydroxybutanoyl)-L-homoserine lactone; N-Hexanoyl-L-homoserine lactone; N-(3-Oxohexanoyl)-L-homoserine lactone; N-Octanoyl-L-homoserine lactone; N-3-Hydroxyoctanoyl-L-homoserine lactone; N-3-Oxo-dodecanoyl-L-homoserine lactone; cis-2-Dodecenoic acid; AIP-1; CSP; CSP; Blp; SHP2; SHP3; cCF10; iCF10; cAD1; iAD1; ComX pheromone; PhrA pentapeptide; PhrC pentapeptide; PhrE pentapeptide; PhrF pentapeptide; PhrG pentapeptide; PhrH pentapeptide; PhrK pentapeptide; NprX peptide; PapR peptide; AIP-2; AIP-3; AIP-4; AgrD peptide; AgrD1 peptide; GBAP; R-THMF

This pathway is Quorum sensing - Xanthomonas hydrangeae.
KEGG pathway xhd02024
Class: Cellular Processes > Cellular community - prokaryotes

Quorum sensing (QS) is a regulatory system that allows bacteria to share information about cell density and adjust gene expression accordingly. All QS bacteria produce and release chemical signal molecules called autoinducers (AIs) that increase in concentration as a function of cell density. The most commonly studied AIs belong to one of the following three categories: acylated homoserine lactones, also referred to as AI-1, used by Gram-negative bacteria; peptide signals, used by Gram-positive bacteria; and AI-2, used by both Gram-negative and Gram-positive bacteria. QS can be divided into at least 4 steps: production of AIs by the bacterial cell; release of AIs, either actively or passively, into the surrounding environment; recognition of AIs by specific receptors; and leading to changes in gene regulation once they exceed a threshold concentration. The processes controlled by QS include virulence, competence, conjugation, antibiotic production, motility, sporulation, and biofilm formation.

## Related pathways
- Flagellar assembly
